A KEGG organism pathway
Organism: Thermophilibacter immobilis (Prokaryotes > Bacteria > Actinomycetota > Thermophilibacter)
Derived from the reference map by orthology, which does not show that the pathway is active here.
Only part of this genome's gene assignments is listed here.

Reactions
dTDP-glucose => dTDP-4-oxo-6-deoxy-D-glucose. dTDP-glucose <=> dTDP-4-oxo-6-deoxy-D-glucose + H2O (R06513, EC 4.2.1.46). Catalysed by dTDP-glucose 4,6-dehydratase: rfbB (INP52_04195).

Name of this pathway: Biosynthesis of vancomycin group antibiotics - Thermophilibacter immobilis
KEGG pathway tio01055
Class: Metabolism > Metabolism of terpenoids and polyketides
